Pentose phosphate pathway in Phaethon lepturus

Class: Carbohydrate degradation. Proteins placed by automatic annotation (unreviewed entries).

Sub-pathway: D-ribose 5-phosphate from D-ribulose 5-phosphate (non-oxidative stage)
Step 1 of 1: ribose-5-phosphate isomerase (EC 5.3.1.6). Genes: N335_08319 (A0A091UJY4)
  aldehydo-D-ribose 5-phosphate = D-ribulose 5-phosphate [RHEA:14657]

Sub-pathway: D-glyceraldehyde 3-phosphate and beta-D-fructose 6-phosphate from D-ribose 5-phosphate and D-xylulose 5-phosphate (non-oxidative stage)
Step 2 of 3: transaldolase (EC 2.2.1.2). Genes: N335_01832 (A0A091TQU4)
  D-sedoheptulose 7-phosphate + D-glyceraldehyde 3-phosphate = D-erythrose 4-phosphate + beta-D-fructose 6-phosphate [RHEA:17053]

Sub-pathway: D-ribulose 5-phosphate from D-glucose 6-phosphate (oxidative stage)
Step 2 of 3: 6-phosphogluconolactonase (EC 3.1.1.31); glucose-6-phosphate dehydrogenase (NADP(+)) (EC 1.1.1.49); glucose-6-phosphate dehydrogenase [NAD(P)(+)] (EC 1.1.1.363); glucose 1-dehydrogenase [NAD(P)(+)] (EC 1.1.1.47). Genes: N335_12839 (A0A091TEE9)
  6-phospho-D-glucono-1,5-lactone + H2O = 6-phospho-D-gluconate + H(+) [RHEA:12556]
  D-glucose 6-phosphate + NADP(+) = 6-phospho-D-glucono-1,5-lactone + NADPH + H(+) [RHEA:15841]
  D-glucose 6-phosphate + NAD(+) = 6-phospho-D-glucono-1,5-lactone + NADH + H(+) [RHEA:38215]
  2-deoxy-D-glucose 6-phosphate + NADP(+) = 2-deoxy-6-phospho-D-glucono-1,5-lactone + NADPH + H(+) [RHEA:62068]
  D-glucose + NADP(+) = D-glucono-1,5-lactone + NADPH + H(+) [RHEA:14405]
  D-galactose 6-phosphate + NAD(+) = 6-phospho-D-galactono-1,5-lactone + NADH + H(+) [RHEA:62076]
  D-glucose + NAD(+) = D-glucono-1,5-lactone + NADH + H(+) [RHEA:14293]
  D-glucosamine 6-phosphate + NADP(+) = 2-amino-2-deoxy-6-phospho-D-glucono-1,5-lactone + NADPH + 2 H(+) [RHEA:62088]
  2-deoxy-D-glucose 6-phosphate + NAD(+) = 2-deoxy-6-phospho-D-glucono-1,5-lactone + NADH + H(+) [RHEA:62064]
  D-galactose 6-phosphate + NADP(+) = 6-phospho-D-galactono-1,5-lactone + NADPH + H(+) [RHEA:62072]
  D-glucose 6-sulfate + NADP(+) = 6-sulfo-D-glucono-1,5-lactone + NADPH + H(+) [RHEA:62080]
